Solute transport > channels > MIP family > small basic intrinsic protein (SIP)
Setaria italica, MapMan bin assignment (PLAZA 5.0)

Identifier: 24.3.1.4
Parent bin: Solute transport > channels > MIP family

Genes assigned to this bin (3):
- Seita.3G248900
- Seita.8G085300
- Seita.9G422800
